EMBL GEMs Verrucosispora sediminis CGMCC 4 3550: Folate Metabolism
Organism: Verrucosispora sediminis CGMCC 4 3550
13 reactions and 14 genes.
The model file names no subsystems; reactions are grouped by the subsystem or pathway that their identifiers have in BiGG, VMH, KEGG or MetaCyc, so a group may be only a fragment of its pathway.

1. Glycolaldehyde dehydrogenase, EC 1.2.1.21
   Glycolaldehyde + H2O + NAD+ → Glycolate + 2 H+ + NADH  (cytosol)
   Genes: WP_093402878.1 or WP_093404845.1 or WP_093406198.1

2. Glycine Cleavage System, EC 2.1.2.10
   Glycine + NAD+ + 5,6,7,8-Tetrahydrofolate → CO2 + 5,10-Methylenetetrahydrofolate + NADH + Ammonium  (cytosol)
   Genes: WP_093402500.1

3. Methylenetetrahydrofolate dehydrogenase (NADP), EC 1.5.1.5
   5,10-Methylenetetrahydrofolate + NADP+ ⇌ 5,10-Methenyltetrahydrofolate + NADPH  (cytosol)
   Genes: WP_093402406.1 or WP_093405019.1

4. Methenyltetrahydrofolate cyclohydrolase, EC 3.5.4.9
   H2O + 5,10-Methenyltetrahydrofolate ⇌ 10-Formyltetrahydrofolate + H+  (cytosol)
   Genes: WP_093402406.1 or WP_093405019.1

5. Tetrahydrofolate aminomethyltransferase, EC 2.1.2.10
   H2O + 5,10-Methenyltetrahydrofolate → 5-Formyltetrahydrofolate + H+  (cytosol)
   Genes: WP_093402671.1

6. Aminomethyltransferase, EC 2.1.2.10
   5-Formyltetrahydrofolate + H+ → H2O + 5,10-Methenyltetrahydrofolate  (cytosol)
   Genes: WP_093401237.1

7. 5 formethyltetrahydrofolate cyclo ligase, EC 6.3.3.2
   5-Formyltetrahydrofolate + ATP → ADP + 5,10-Methenyltetrahydrofolate + Phosphate  (cytosol)
   Genes: WP_093408295.1

8. Methylenetetrahydrofolate dehydrogenase  NAD, EC 1.5.1.15
   5,10-Methylenetetrahydrofolate + NAD+ → 5,10-Methenyltetrahydrofolate + NADH  (cytosol)
   Genes: WP_093403118.1 or WP_093405019.1

9. 5,10-methylenetetrahydrofolate reductase (NADH), EC 1.5.1.20
   2 H+ + 5,10-Methylenetetrahydrofolate + NADH → 5-Methyltetrahydrofolate + NAD+  (cytosol)
   Genes: WP_093401180.1

10. 5,10-methylenetetrahydrofolate reductase (NADH), EC 1.5.1.20
   H+ + 5,10-Methylenetetrahydrofolate + NADH → 5-Methyltetrahydrofolate + NAD+  (cytosol)
   Genes: WP_093401180.1

11. 5 10 methylenetetrahydrofolatereductase  NADPH, EC 1.5.1.20
   2 H+ + 5,10-Methylenetetrahydrofolate + NADPH → 5-Methyltetrahydrofolate + NADP+  (cytosol)
   Genes: WP_093401180.1 or WP_093402510.1

12. 2-amino-4-hydroxy-6-hydroxymethyldihydropteridine diphosphokinase
   ATP + 2 Amino 4 hydroxy 6 hydroxymethyl 7 8 dihydropteridine → AMP + H+ + 2 Amino 4 hydroxy 6 hydroxymethyl 7 8 dihydropteridine diphosphate  (cytosol)
   Genes: WP_093409860.1

13. Dihydropteroate synthase, EC 2.5.1.15
   4-Aminobenzoate + 2 Amino 4 hydroxy 6 hydroxymethyl 7 8 dihydropteridine diphosphate → Dihydropteroate + Diphosphate  (cytosol)
   Genes: WP_093408385.1

Genes: WP_093408385.1, WP_093401237.1, WP_093408295.1, WP_093402878.1, WP_093404845.1, WP_093406198.1, WP_093402500.1, WP_093409860.1, WP_093402406.1, WP_093405019.1, WP_093403118.1, WP_093401180.1, WP_093402510.1, WP_093402671.1